Protein ubiquitination in Coniochaeta pulveracea

Class: Protein modification. Proteins placed by automatic annotation (unreviewed entries).

Other members. Genes: DL546_001559 (A0A420XYZ0), DL546_002401 (A0A420Y031), BRE1_1 (DL546_001743, A0A420Y1F0), DL546_004232 (A0A420Y4C9), DL546_002464 (A0A420Y8A0), HRD1 (DL546_006540, A0A420YAZ5), DL546_007781 (A0A420YB39), RBX1 (DL546_005455, A0A420YB72), SCON3 (DL546_007199, A0A420YBD6), DL546_004970 (A0A420YE96), RSP5 (DL546_007332, A0A420YFS7), DL546_007100 (A0A420YGI1), RAD18 (DL546_008158, A0A420YH81), DL546_007008 (A0A420YK68)
